A KEGG organism pathway
Organism: Niveibacterium terrae (Prokaryotes > Bacteria > Betaproteobacteria > Niveibacterium)
The steps and any description are KEGG's general ones. This genome's genes are matched to them by orthology.
Only part of this genome's gene assignments is listed here.

[Genes]
  epsC (ACHFB9_07995): serine O-acetyltransferase [K00640; EC 2.3.1.30]
  cysE (ACHFB9_09555): serine O-acetyltransferase [K00640; EC 2.3.1.30]

Name of this pathway: Exopolysaccharide biosynthesis - Niveibacterium terrae
KEGG pathway ntb00543
Class: Metabolism > Glycan biosynthesis and metabolism
